Organism: Ananas comosus
Source: MapMan bin assignment (PLAZA 5.0)

DASS family (3):
Aco020897 LOC109712132 LOC109706698

Putative silicon efflux transporter (4):
Aco031207, LOC109707169, LOC109726994, Aco008895

Proton:sodium cation antiporter (1):
Aco006407

Phosphate transporter (3):
- Aco012723
- Aco031160
- LOC109727225 (phosphate transporter PHO1-2-like)

MapMan bin: Solute transport > carrier-mediated transport > IT superfamily
Identifier: 24.2.7
Parent bin: Solute transport > carrier-mediated transport
Child terms with annotated genes: Solute transport > carrier-mediated transport > IT superfamily > DASS family (3); Solute transport > carrier-mediated transport > IT superfamily > putative silicon efflux transporter (LSI2) (4); Solute transport > carrier-mediated transport > IT superfamily > proton:sodium cation antiporter (NHD) (1); Solute transport > carrier-mediated transport > IT superfamily > phosphate transporter (PHO) (3)
